Organism: Boudabousia marimammalium. Proteins placed by automatic annotation (unreviewed entries).

Sub-pathway: D-glyceraldehyde 3-phosphate and acetaldehyde from 2-deoxy-alpha-D-ribose 1-phosphate
Step 2 of 2: deoxyribose-phosphate aldolase (EC 4.1.2.4). Genes: deoC (BM477_02795, A0A1Q5PRX0)
  2-deoxy-D-ribose 5-phosphate = D-glyceraldehyde 3-phosphate + acetaldehyde [RHEA:12821]

Pathway: 2-deoxy-D-ribose 1-phosphate degradation (carbohydrate degradation) in Boudabousia marimammalium.
